Fatty acid degradation - Arvicola amphibius (Eurasian water vole)
KEGG pathway aamp00071
Organism: Arvicola amphibius (Eurasian water vole) (Eukaryotes > Animals > Mammals > Rodents)
Genes are placed on KEGG's reference pathway by orthology. The organism may not use every step.
Class: Metabolism > Lipid metabolism

beta-Oxidation (module M00087, complete in this genome)
(1) Palmitoyl-CoA => trans-Hexadec-2-enoyl-CoA. Palmitoyl-CoA + FAD <=> trans-Hexadec-2-enoyl-CoA + FADH2 (R01279, EC 1.3.3.6, 1.3.8.7, 1.3.8.8, 1.3.8.9). Catalysed by acyl-CoA oxidase: Acox3 (119811785), Acox1 (119812010); acyl-CoA dehydrogenase: Acadm (119800731); long-chain-acyl-CoA dehydrogenase: Acadl (119820527); very long chain acyl-CoA dehydrogenase: Acadvl (119811176).
(2) trans-Hexadec-2-enoyl-CoA <=> (S)-3-Hydroxyhexadecanoyl-CoA. (S)-3-Hydroxyhexadecanoyl-CoA <=> trans-Hexadec-2-enoyl-CoA + H2O (R04738, EC 4.2.1.17). Catalysed by enoyl-CoA hydratase: Echs1 (119814228); enoyl-CoA hydratase / 3-hydroxyacyl-CoA dehydrogenase / 3,2-trans-enoyl-CoA isomerase: Ehhadh (119825175); enoyl-CoA hydratase / long-chain 3-hydroxyacyl-CoA dehydrogenase: Hadha (119806471).
(3) (S)-3-Hydroxyhexadecanoyl-CoA <=> 3-Oxopalmitoyl-CoA. (S)-3-Hydroxyhexadecanoyl-CoA + NAD+ <=> 3-Oxopalmitoyl-CoA + NADH + H+ (R04737, EC 1.1.1.211, 1.1.1.35). Catalysed by 3-hydroxyacyl-CoA dehydrogenase: Hadh (119800606); enoyl-CoA hydratase / 3-hydroxyacyl-CoA dehydrogenase / 3,2-trans-enoyl-CoA isomerase: Ehhadh; enoyl-CoA hydratase / long-chain 3-hydroxyacyl-CoA dehydrogenase: Hadha.
(4) 3-Oxopalmitoyl-CoA <=> Tetradecanoyl-CoA + Acetyl-CoA. Tetradecanoyl-CoA + Acetyl-CoA <=> CoA + 3-Oxopalmitoyl-CoA (R03991, EC 2.3.1.16). Catalysed by acetyl-CoA acyltransferase 2: Acaa2 (119814212); acetyl-CoA acyltransferase: Hadhb (119806472); acetyl-CoA acyltransferase 1: 119809014, 119809112.
(5) Tetradecanoyl-CoA => trans-Tetradec-2-enoyl-CoA. Tetradecanoyl-CoA + FAD <=> trans-Tetradec-2-enoyl-CoA + FADH2 (R03990, EC 1.3.3.6, 1.3.8.7, 1.3.8.8, 1.3.8.9). Catalysed by acyl-CoA oxidase: Acox3, Acox1; acyl-CoA dehydrogenase: Acadm; long-chain-acyl-CoA dehydrogenase: Acadl; very long chain acyl-CoA dehydrogenase: Acadvl.
(6) trans-Tetradec-2-enoyl-CoA <=> (S)-3-Hydroxytetradecanoyl-CoA. (S)-3-Hydroxytetradecanoyl-CoA <=> trans-Tetradec-2-enoyl-CoA + H2O (R04740, EC 4.2.1.17). Catalysed by enoyl-CoA hydratase: Echs1; enoyl-CoA hydratase / 3-hydroxyacyl-CoA dehydrogenase / 3,2-trans-enoyl-CoA isomerase: Ehhadh; enoyl-CoA hydratase / long-chain 3-hydroxyacyl-CoA dehydrogenase: Hadha.
(7) (S)-3-Hydroxytetradecanoyl-CoA <=> 3-Oxotetradecanoyl-CoA. (S)-3-Hydroxytetradecanoyl-CoA + NAD+ <=> 3-Oxotetradecanoyl-CoA + NADH (R04739, EC 1.1.1.211, 1.1.1.35). Catalysed by 3-hydroxyacyl-CoA dehydrogenase: Hadh; enoyl-CoA hydratase / 3-hydroxyacyl-CoA dehydrogenase / 3,2-trans-enoyl-CoA isomerase: Ehhadh; enoyl-CoA hydratase / long-chain 3-hydroxyacyl-CoA dehydrogenase: Hadha.
(8) 3-Oxotetradecanoyl-CoA <=> Lauroyl-CoA + Acetyl-CoA. Lauroyl-CoA + Acetyl-CoA <=> CoA + 3-Oxotetradecanoyl-CoA (R03858, EC 2.3.1.16). Catalysed by acetyl-CoA acyltransferase 2: Acaa2; acetyl-CoA acyltransferase: Hadhb; acetyl-CoA acyltransferase 1: 119809014, 119809112.
(9) Lauroyl-CoA => 2-trans-Dodecenoyl-CoA. Lauroyl-CoA + FAD <=> 2-trans-Dodecenoyl-CoA + FADH2 (R03857, EC 1.3.3.6, 1.3.8.7, 1.3.8.8). Catalysed by acyl-CoA oxidase: Acox3, Acox1; acyl-CoA dehydrogenase: Acadm; long-chain-acyl-CoA dehydrogenase: Acadl.
(10) 2-trans-Dodecenoyl-CoA <=> (S)-3-Hydroxydodecanoyl-CoA. (S)-3-Hydroxydodecanoyl-CoA <=> 2-trans-Dodecenoyl-CoA + H2O (R04170, EC 4.2.1.17). Catalysed by enoyl-CoA hydratase: Echs1; enoyl-CoA hydratase / 3-hydroxyacyl-CoA dehydrogenase / 3,2-trans-enoyl-CoA isomerase: Ehhadh; enoyl-CoA hydratase / long-chain 3-hydroxyacyl-CoA dehydrogenase: Hadha.
(11) (S)-3-Hydroxydodecanoyl-CoA <=> 3-Oxododecanoyl-CoA. (S)-3-Hydroxydodecanoyl-CoA + NAD+ <=> 3-Oxododecanoyl-CoA + NADH + H+ (R04741, EC 1.1.1.211, 1.1.1.35). Catalysed by 3-hydroxyacyl-CoA dehydrogenase: Hadh; enoyl-CoA hydratase / 3-hydroxyacyl-CoA dehydrogenase / 3,2-trans-enoyl-CoA isomerase: Ehhadh; enoyl-CoA hydratase / long-chain 3-hydroxyacyl-CoA dehydrogenase: Hadha.
(12) 3-Oxododecanoyl-CoA <=> Decanoyl-CoA + Acetyl-CoA. Decanoyl-CoA + Acetyl-CoA <=> CoA + 3-Oxododecanoyl-CoA (R04742, EC 2.3.1.16). Catalysed by acetyl-CoA acyltransferase 2: Acaa2; acetyl-CoA acyltransferase: Hadhb; acetyl-CoA acyltransferase 1: 119809014, 119809112.
(13) Decanoyl-CoA => trans-Dec-2-enoyl-CoA. Decanoyl-CoA + FAD <=> trans-Dec-2-enoyl-CoA + FADH2 (R04754, EC 1.3.3.6, 1.3.8.7, 1.3.8.8). Catalysed by acyl-CoA oxidase: Acox3, Acox1; acyl-CoA dehydrogenase: Acadm; long-chain-acyl-CoA dehydrogenase: Acadl.
(14) trans-Dec-2-enoyl-CoA <=> (S)-Hydroxydecanoyl-CoA. (S)-Hydroxydecanoyl-CoA <=> trans-Dec-2-enoyl-CoA + H2O (R04744, EC 4.2.1.17). Catalysed by enoyl-CoA hydratase: Echs1; enoyl-CoA hydratase / 3-hydroxyacyl-CoA dehydrogenase / 3,2-trans-enoyl-CoA isomerase: Ehhadh; enoyl-CoA hydratase / long-chain 3-hydroxyacyl-CoA dehydrogenase: Hadha.
(15) (S)-Hydroxydecanoyl-CoA <=> 3-Oxodecanoyl-CoA. (S)-Hydroxydecanoyl-CoA + NAD+ <=> 3-Oxodecanoyl-CoA + NADH + H+ (R04743, EC 1.1.1.211, 1.1.1.35). Catalysed by 3-hydroxyacyl-CoA dehydrogenase: Hadh; enoyl-CoA hydratase / 3-hydroxyacyl-CoA dehydrogenase / 3,2-trans-enoyl-CoA isomerase: Ehhadh; enoyl-CoA hydratase / long-chain 3-hydroxyacyl-CoA dehydrogenase: Hadha.
(16) 3-Oxodecanoyl-CoA <=> Octanoyl-CoA + Acetyl-CoA. Octanoyl-CoA + Acetyl-CoA <=> CoA + 3-Oxodecanoyl-CoA (R03778, EC 2.3.1.16). Catalysed by acetyl-CoA acyltransferase 2: Acaa2; acetyl-CoA acyltransferase: Hadhb; acetyl-CoA acyltransferase 1: 119809014, 119809112.
(17) Octanoyl-CoA => trans-Oct-2-enoyl-CoA. Octanoyl-CoA + FAD <=> trans-Oct-2-enoyl-CoA + FADH2 (R03777, EC 1.3.3.6, 1.3.8.7, 1.3.8.8). Catalysed by acyl-CoA oxidase: Acox3, Acox1; acyl-CoA dehydrogenase: Acadm; long-chain-acyl-CoA dehydrogenase: Acadl.
(18) trans-Oct-2-enoyl-CoA <=> (S)-3-Hydroxyoctanoyl-CoA. (S)-3-Hydroxyoctanoyl-CoA <=> trans-Oct-2-enoyl-CoA + H2O (R04746, EC 4.2.1.17). Catalysed by enoyl-CoA hydratase: Echs1; enoyl-CoA hydratase / 3-hydroxyacyl-CoA dehydrogenase / 3,2-trans-enoyl-CoA isomerase: Ehhadh; enoyl-CoA hydratase / long-chain 3-hydroxyacyl-CoA dehydrogenase: Hadha.
(19) (S)-3-Hydroxyoctanoyl-CoA <=> 3-Oxooctanoyl-CoA. (S)-3-Hydroxyoctanoyl-CoA + NAD+ <=> 3-Oxooctanoyl-CoA + NADH + H+ (R04745, EC 1.1.1.211, 1.1.1.35). Catalysed by 3-hydroxyacyl-CoA dehydrogenase: Hadh; enoyl-CoA hydratase / 3-hydroxyacyl-CoA dehydrogenase / 3,2-trans-enoyl-CoA isomerase: Ehhadh; enoyl-CoA hydratase / long-chain 3-hydroxyacyl-CoA dehydrogenase: Hadha.
(20) 3-Oxooctanoyl-CoA <=> Hexanoyl-CoA + Acetyl-CoA. Hexanoyl-CoA + Acetyl-CoA <=> CoA + 3-Oxooctanoyl-CoA (R04747, EC 2.3.1.16). Catalysed by acetyl-CoA acyltransferase 2: Acaa2; acetyl-CoA acyltransferase: Hadhb; acetyl-CoA acyltransferase 1: 119809014, 119809112.
(21) Hexanoyl-CoA => trans-Hex-2-enoyl-CoA. Hexanoyl-CoA + FAD <=> trans-Hex-2-enoyl-CoA + FADH2 (R04751, EC 1.3.3.6, 1.3.8.1, 1.3.8.5, 1.3.8.7, 1.3.8.8). Catalysed by acyl-CoA oxidase: Acox3, Acox1; butyryl-CoA dehydrogenase: Acads (119824528); acyl-CoA dehydrogenase: Acadm; long-chain-acyl-CoA dehydrogenase: Acadl; short-chain 2-methylacyl-CoA dehydrogenase: Acadsb (119805956).
(22) trans-Hex-2-enoyl-CoA <=> (S)-Hydroxyhexanoyl-CoA. (S)-Hydroxyhexanoyl-CoA <=> trans-Hex-2-enoyl-CoA + H2O (R04749, EC 4.2.1.17). Catalysed by enoyl-CoA hydratase: Echs1; enoyl-CoA hydratase / 3-hydroxyacyl-CoA dehydrogenase / 3,2-trans-enoyl-CoA isomerase: Ehhadh; enoyl-CoA hydratase / long-chain 3-hydroxyacyl-CoA dehydrogenase: Hadha.
(23) (S)-Hydroxyhexanoyl-CoA <=> 3-Oxohexanoyl-CoA. (S)-Hydroxyhexanoyl-CoA + NAD+ <=> 3-Oxohexanoyl-CoA + NADH + H+ (R04748, EC 1.1.1.211, 1.1.1.35). Catalysed by 3-hydroxyacyl-CoA dehydrogenase: Hadh; enoyl-CoA hydratase / 3-hydroxyacyl-CoA dehydrogenase / 3,2-trans-enoyl-CoA isomerase: Ehhadh; enoyl-CoA hydratase / long-chain 3-hydroxyacyl-CoA dehydrogenase: Hadha.
(24) 3-Oxohexanoyl-CoA <=> Butanoyl-CoA + Acetyl-CoA. Acetyl-CoA + Butanoyl-CoA <=> CoA + 3-Oxohexanoyl-CoA (R01177, EC 2.3.1.16, 2.3.1.9). Catalysed by acetyl-CoA C-acetyltransferase: Acat1 (119809038), 119820386, 121677276; acetyl-CoA acyltransferase 2: Acaa2; acetyl-CoA acyltransferase: Hadhb; acetyl-CoA acyltransferase 1: 119809014, 119809112.
(25) Butanoyl-CoA => Crotonoyl-CoA. Butanoyl-CoA + FAD <=> FADH2 + Crotonoyl-CoA (R01175, EC 1.3.3.6, 1.3.8.1, 1.3.8.7). Catalysed by acyl-CoA oxidase: Acox3, Acox1; butyryl-CoA dehydrogenase: Acads; acyl-CoA dehydrogenase: Acadm; short-chain 2-methylacyl-CoA dehydrogenase: Acadsb.
(26) Crotonoyl-CoA <=> (S)-3-Hydroxybutanoyl-CoA. (S)-3-Hydroxybutanoyl-CoA <=> Crotonoyl-CoA + H2O (R03026, EC 4.2.1.17). Catalysed by enoyl-CoA hydratase: Echs1; enoyl-CoA hydratase / 3-hydroxyacyl-CoA dehydrogenase / 3,2-trans-enoyl-CoA isomerase: Ehhadh; enoyl-CoA hydratase / long-chain 3-hydroxyacyl-CoA dehydrogenase: Hadha.
(27) (S)-3-Hydroxybutanoyl-CoA <=> Acetoacetyl-CoA. (S)-3-Hydroxybutanoyl-CoA + NAD+ <=> Acetoacetyl-CoA + NADH + H+ (R01975, EC 1.1.1.35). Catalysed by 3-hydroxyacyl-CoA dehydrogenase: Hadh; enoyl-CoA hydratase / 3-hydroxyacyl-CoA dehydrogenase / 3,2-trans-enoyl-CoA isomerase: Ehhadh.
(28) Acetoacetyl-CoA <=> Acetyl-CoA. 2 Acetyl-CoA <=> CoA + Acetoacetyl-CoA (R00238, EC 2.3.1.16, 2.3.1.9). Catalysed by acetyl-CoA C-acetyltransferase: Acat1, 119820386, 121677276; acetyl-CoA acyltransferase 2: Acaa2; acetyl-CoA acyltransferase: Hadhb; acetyl-CoA acyltransferase 1: 119809014, 119809112.

Further reactions
- Hexadecanoic acid <=> Palmitoyl-CoA. ATP + Hexadecanoic acid + CoA <=> AMP + Palmitoyl-CoA + Diphosphate (R01280, EC 6.2.1.3). Catalysed by long-chain-fatty-acid---CoA ligase: Acsl4 (119804592), Acsl1 (119812038), Acsl6 (119812079), Acsl3 (119820762), Acsl5 (119823120); long-chain-fatty-acid---CoA ligase: Acsbg1 (119810667), 119813589, Acsbg2 (119820375).
- L-Palmitoylcarnitine => Palmitoyl-CoA. Palmitoyl-CoA + L-Carnitine <=> CoA + L-Palmitoylcarnitine (R01923, EC 2.3.1.21). Catalysed by carnitine O-palmitoyltransferase 1, liver isoform: Cpt1a (119819005); carnitine O-palmitoyltransferase 2: Cpt2 (119817978); carnitine O-palmitoyltransferase 1, muscle isoform: Cpt1b (119822804); carnitine O-palmitoyltransferase 1, brain isoform: Cpt1c (119802933).
- Glutaryl-CoA => Crotonoyl-CoA. Glutaryl-CoA + FAD <=> FADH2 + Crotonoyl-CoA + CO2 (R02487, EC 1.3.8.6). Catalysed by glutaryl-CoA dehydrogenase: Gcdh (119802274).
- cis,cis-3,6-Dodecadienoyl-CoA <=> trans,cis-Lauro-2,6-dienoyl-CoA (R04756, EC 5.3.3.8). Catalysed by enoyl-CoA hydratase / 3-hydroxyacyl-CoA dehydrogenase / 3,2-trans-enoyl-CoA isomerase: Ehhadh; Delta3-Delta2-enoyl-CoA isomerase: Eci1 (119813288).
- Primary alcohol <=> Aldehyde. Primary alcohol + NAD+ <=> Aldehyde + NADH + H+ (R00623, EC 1.1.1.1). Catalysed by S-(hydroxymethyl)glutathione dehydrogenase / alcohol dehydrogenase: 119800710; alcohol dehydrogenase 1/7: Adh7 (119801203), 119801407, 119801408, 119801409, 119801410; alcohol dehydrogenase 6: 119800803; alcohol dehydrogenase 4: 119800708.
- Aldehyde <=> Fatty acid. Aldehyde + NAD+ + H2O <=> Fatty acid + NADH + H+ (R00631, EC 1.2.1.3). Catalysed by aldehyde dehydrogenase (NAD+): Aldh3a2 (119811679), Aldh2 (119824589), Aldh1b1 (119826768); aldehyde dehydrogenase family 9 member A1: Aldh9a1 (119827527); aldehyde dehydrogenase family 7 member A1: Aldh7a1 (119814178).
- Fatty acid => omega-Hydroxy fatty acid. Fatty acid + Oxygen + [Reduced NADPH---hemoprotein reductase] <=> omega-Hydroxy fatty acid + [Oxidized NADPH---hemoprotein reductase] + H2O (R01348, EC 1.14.14.80). Catalysed by long-chain fatty acid omega-monooxygenase: 119801007.

Modules complete in this genome
- beta-Oxidation, acyl-CoA synthesis (M00086)
- beta-Oxidation (M00087)
